Aromatic Compounds Degradation, B Ketoadipate pathway in Meiothermus timidus DSM 17022
Subsystem of EMBL GEMs Meiothermus timidus DSM 17022, a genome-scale metabolic model of Meiothermus timidus DSM 17022. It holds 6 reactions and 7 genes.
The model file names no subsystems; reactions are grouped by the subsystem or pathway that their identifiers have in BiGG, VMH, KEGG or MetaCyc, so a group may be only a fragment of its pathway.

reaction | equation | compartment | EC | gene rule | PMID
4HBHYOX: 4 hydroxybenzoate NADPHoxygen oxidoreductase  3 hydroxylating | 4-Hydroxybenzoate + H+ + NADPH + O2 => H2O + NADP+ + 3,4-Dihydroxybenzoate | cytosol | 1.14.13.33 | WP_018466295.1 | -
PCADYOX: Protocatechuate 3 4 dioxygenase | O2 + 3,4-Dihydroxybenzoate => 2 H+ + Cis,cis-Butadiene-1,2,4-tricarboxylate | cytosol | 1.13.11.3 | WP_018465464.1 and WP_018465465.1 | -
MUCCY_kt: MUCCY kt | H+ + Cis,cis-Butadiene-1,2,4-tricarboxylate => 4-Carboxymuconolactone | cytosol | 5.5.1.2 | WP_018465466.1 | -
4CMLCL_kt: 4CMLCL kt | H+ + 4-Carboxymuconolactone => CO2 + 5-Oxo-4,5-dihydrofuran-2-acetate | cytosol | 4.1.1.44 | WP_018465463.1 | -
OXOAEL: 3-oxoadipate enol-lactone hydrolase | H2O + 5-Oxo-4,5-dihydrofuran-2-acetate => H+ + 3-Oxoadipate | cytosol | 3.1.1.24 | WP_018465462.1 | -
DHSKDH: Dehydroshikimate dehydratase | 3-Dehydroshikimate => H2O + 3,4-Dihydroxybenzoate | cytosol | 4.2.1.118 | WP_018465455.1 | -

Genes: WP_018465463.1, WP_018466295.1, WP_018465455.1, WP_018465466.1, WP_018465462.1, WP_018465464.1, WP_018465465.1